L-valine biosynthesis in Luteimonas chenhongjianii

Class: Amino-acid biosynthesis. Proteins placed by automatic annotation (unreviewed entries).

Sub-pathway: L-valine from pyruvate
Step 1 of 4: acetolactate synthase (EC 2.2.1.6). Genes: CNR27_01065 (A0A290XAR7)
  2 pyruvate + H(+) = (2S)-2-acetolactate + CO2 [RHEA:25249]
Step 2 of 4: ketol-acid reductoisomerase (NADP(+)) (EC 1.1.1.86); ketol-acid reductoisomerase [NAD(P)(+)] (EC 1.1.1.383). Genes: ilvC (CNR27_01060, A0A290XAT1)
  (2R)-2,3-dihydroxy-3-methylbutanoate + NADP(+) = (2S)-2-acetolactate + NADPH + H(+) [RHEA:22068]
  (2R,3R)-2,3-dihydroxy-3-methylpentanoate + NADP(+) = (S)-2-ethyl-2-hydroxy-3-oxobutanoate + NADPH + H(+) [RHEA:13493]
Step 3 of 4: dihydroxy-acid dehydratase (EC 4.2.1.9). Genes: ilvD (CNR27_01100, A0A290XAP6)
  (2R)-2,3-dihydroxy-3-methylbutanoate = 3-methyl-2-oxobutanoate + H2O [RHEA:24809]
  (2R,3R)-2,3-dihydroxy-3-methylpentanoate = (S)-3-methyl-2-oxopentanoate + H2O [RHEA:27694]
Step 4 of 4: branched-chain-amino-acid transaminase (EC 2.6.1.42). Genes: ilvE (CNR27_13830, A0A290XGY4)
  L-valine + 2-oxoglutarate = 3-methyl-2-oxobutanoate + L-glutamate [RHEA:24813]
  L-isoleucine + 2-oxoglutarate = (S)-3-methyl-2-oxopentanoate + L-glutamate [RHEA:24801]
  L-leucine + 2-oxoglutarate = 4-methyl-2-oxopentanoate + L-glutamate [RHEA:18321]
